Organism: Baryphthengus martii. Proteins placed by automatic annotation (unreviewed entries).

Other members. Genes: Pias4 (BARMAR_R11253, A0A7K9ECS2), Pias2_1 (BARMAR_R04177, A0A7K9ENZ2), Nsmce2 (BARMAR_R01838, A0A7K9EP85), Pias1 (BARMAR_R11014, A0A7K9EUQ4), Pias2_2 (BARMAR_R08185, A0A7K9EVQ0)

Pathway: protein sumoylation (protein modification) in Baryphthengus martii.
